Reactions with no subsystem in Longibaculum muris DSM 29487
Subsystem of AGORA2 Longibaculum muris DSM 29487, a genome-scale metabolic model of Longibaculum muris DSM 29487, version 2.01. It holds 1 reaction.

1. bio1
   0.0030965 10-Formyltetrahydrofolate + 0.0030965 2-Demethylmenaquinone 8 + 0.0030965 5-Methyltetrahydrofolate + 0.0030965 acyl carrier protein + 0.025011 Peptidoglycan polymer (n subunits) + 0.0030965 Adenosylcobalamin + 0.42793 L-alanine + 0.0030965 S-Adenosyl-L-methionine + 0.2467 L-arginine + 0.20083 L-asparagine + 0.20083 L-aspartate + 40.1102 ATP + 0.0030965 calcium(2+) + 0.0030965 Chloride + 0.010648 cardiolipin (tetraoctadecanoyl, n-C18:0) + 0.010648 cardiolipin (14-methyl-hexadecanoyl, anteiso-C17) + 0.010648 cardiolipin (15-methyl-hexadecanoyl, iso-C17) + 0.0030965 CoA + 0.0030965 Co2+ + 0.084104 CTP + 0.0030965 Cu2+ + 0.076147 L-cysteine + 0.022174 dATP + 0.0098736 dCTP + 0.0098736 dGTP + DNA replication + 0.022174 dTTP + 0.0030965 FAD + 0.0030965 Fe2+ + 0.0030965 Fe3+ + 0.21909 L-glutamine + 0.21909 L-glutamate + 0.50987 Glycine + 0.001806 glycerol teichoic acid (n=45), linked, unsubstituted + 0.001806 glycerol teichoic acid (n=45), linked, D-ala substituted + 0.001806 glycerol teichoic acid (n=45), linked, glucose substituted + 0.0030965 Reduced glutathione + 0.13541 GTP + 35.5403 H2O + 0.079264 L-histidine + 0.2418 L-isoleucine + 0.0030965 potassium + 0.37539 L-leucine + 0.28544 L-lysine + 0.1278 L-methionine + 0.0030965 magnesium + 0.0030965 Mn2+ + 0.0030965 Menaquinone 8 + 0.0030965 NAD+ + 0.0030965 NADP+ + 0.010648 phosphatidylethanolamine (dioctadecanoyl, n-C18:0) + 0.010648 Phosphatidylethanolamine (14-methyl-hexadecanoyl, anteiso-C17) + 0.010648 Phosphatidylethanolamine (15-methyl-hexadecanoyl, iso-C17) + 0.010648 Phosphatidylglycerol (dioctadecanoyl, n-C18:0) + 0.010648 Phosphatidylglycerol (14-methyl-hexadecanoyl, anteiso-C17) + 0.010648 Phosphatidylglycerol (15-methyl-hexadecanoyl, iso-C17) + 0.15452 L-phenylalanine + 0.0030965 Protoheme + 0.18435 L-proline + Protein biosynthesis + 0.0030965 Putrescine + 0.0030965 Pyridoxal 5-phosphate + 0.0030965 Ubiquinone-8 + 0.0030965 Riboflavin + RNA transcription + 0.17946 L-serine + 0.0030965 Siroheme + 0.0030965 sulfate + 0.0030965 Spermidine + 0.001885 minor teichoic acid (acetylgalactosamine glucose phosphate, n=30) + 0.0030965 5,6,7,8-Tetrahydrofolate + 0.0030965 Thiamine diphosphate + 0.21107 L-threonine + 0.047202 L-tryptophan + 0.12068 L-tyrosine + 0.025011 Undecaprenyl diphosphate + 0.090832 UTP + 0.35223 L-valine + 0.0030965 Zinc => 0.025011 Peptidoglycan polymer (n-1 subunits) + 40 ADP + 0.0030965 apoprotein + Produced biomass + 0.0030965 Cobinamide + 0.0030965 5,6-Dimethylbenzimidazole + 40 H+ + 39.9969 phosphate + 0.48461 Diphosphate  (cytoplasm)